L-threonine biosynthesis in Neolewinella agarilytica

Class: Amino-acid biosynthesis. Proteins placed by automatic annotation (unreviewed entries).

Sub-pathway: L-threonine from L-aspartate
Step 1 of 5: aspartate kinase (EC 2.7.2.4). Genes: SAMN05444359_11929 (A0A1H9K0T9)
  L-aspartate + ATP = 4-phospho-L-aspartate + ADP [RHEA:23776]
Step 1 of 5: aspartate kinase (EC 2.7.2.4); homoserine dehydrogenase (EC 1.1.1.3). Genes: SAMN05444359_1087 (A0A1H9EZD5)
  L-aspartate + ATP = 4-phospho-L-aspartate + ADP [RHEA:23776]
  L-homoserine + NAD(+) = L-aspartate 4-semialdehyde + NADH + H(+) [RHEA:15757]
  L-homoserine + NADP(+) = L-aspartate 4-semialdehyde + NADPH + H(+) [RHEA:15761]
Step 2 of 5: aspartate-semialdehyde dehydrogenase (EC 1.2.1.11). Genes: asd (SAMN05444359_12040, A0A1H9KBY3)
  L-aspartate 4-semialdehyde + phosphate + NADP(+) = 4-phospho-L-aspartate + NADPH + H(+) [RHEA:24284]
Step 4 of 5: homoserine kinase (EC 2.7.1.39). Genes: thrB (SAMN05444359_1086, A0A1H9EZA5)
  L-homoserine + ATP = O-phospho-L-homoserine + ADP + H(+) [RHEA:13985]
Step 5 of 5: threonine synthase (EC 4.2.3.1). Genes: SAMN05444359_1085 (A0A1H9EZ79)
  O-phospho-L-homoserine + H2O = L-threonine + phosphate [RHEA:10840]
